Gut microbiome atlas model msp_0382: Arginine and proline metabolism
Organism: unclassified Lachnospiraceae (metagenomic species pangenome msp_0382)
22 reactions.
The model file names no subsystems; reactions are grouped by the subsystem or pathway that their identifiers have in BiGG, VMH, KEGG or MetaCyc, so a group may be only a fragment of its pathway.

1. L-Arginine carboxy-lyase, EC 4.1.1.19
   L-Arginine + H+ -> CO2 + Agmatine  (cytosol)

2. Agmatine amidinohydrolase, EC 3.5.3.11
   H2O + Agmatine -> Urea + Putrescine  (cytosol)

3. Acetyl-CoA:alkane-alpha,omega-diamine N-acetyltransferase, EC 2.3.1.57
   Acetyl-CoA + Putrescine -> CoA + H+ + N-Acetylputrescine  (cytosol)

4. L-Proline:NAD+ 5-oxidoreductase, EC 1.5.1.2
   NAD + L-Proline <-> NADH + H+ + 1-Pyrroline-5-carboxylate  (cytosol)

5. L-Proline:NADP+ 5-oxidoreductase, EC 1.5.1.2
   NADP + L-Proline <-> NADPH + H+ + 1-Pyrroline-5-carboxylate  (cytosol)

6. Creatinine amidohydrolase, EC 3.5.2.10
   H2O + Creatinine -> Creatine  (cytosol)

7. Spermidine:(acceptor) oxidoreductase, EC 1.5.99.6
   H2O + O2 + Spermidine -> H2O2 + 4-Aminobutanal + 1,3-Propanediamine  (cytosol)

8. 4-Aminobutyraldehyde:NAD+ oxidoreductase, EC 1.2.1.3
   H2O + NADP + 4-Aminobutanal -> NADPH + 2 H+ + GABA  (cytosol)

9. 4-aminobutanal:NAD+ 1-oxidoreductase, EC 1.2.1.19, 1.2.1.3
   H2O + NAD + 4-Aminobutanal -> NADH + 2 H+ + GABA  (cytosol)

10. N2-Acetyl-L-ornithine:2-oxoglutarate aminotransferase, EC 2.6.1.11
   2-Oxoglutarate + N-Acetylornithine <-> L-Glutamate + 2-Acetamido-5-oxopentanoate  (cytosol)

11. ATP:L-glutamate 5-phosphotransferase, EC 2.7.2.11
   ATP + L-Glutamate + H+ <-> ADP + L-Glutamyl 5-phosphate  (cytosol)

12. L-Glutamate-5-semialdehyde:NADP+ 5-oxidoreductase (phosphorylationg), EC 1.2.1.41
   NADP + Phosphate + L-Glutamate5-semialdehyde <-> NADPH + L-Glutamyl 5-phosphate  (cytosol)

13. Acetyl-CoA:L-glutamate N-acetyltransferase, EC 2.3.1.1
   Acetyl-CoA + L-Glutamate -> CoA + H+ + N-Acetyl-L-glutamate  (cytosol)

14. N2-Acetyl-L-ornithine:L-glutamate N-acetyltransferase, EC 2.3.1.35
   L-Glutamate + N-Acetylornithine <-> Ornithine + N-Acetyl-L-glutamate  (cytosol)

15. L-Ornithine carboxy-lyase, EC 4.1.1.17
   Ornithine + H+ -> CO2 + Putrescine  (cytosol)

16. Carbamoyl-phosphate:L-ornithine carbamoyltransferase, EC 2.1.3.3
   Ornithine + Carbamoylphosphate -> Phosphate + 2 H+ + Citrulline  (cytosol)

17. L-Arginine,NADPH:oxygen oxidoreductase (nitric-oxide-forming), EC 1.14.13.39
   3 NADPH + 4 O2 + 2 L-Arginine + 3 H+ <-> 4 H2O + 3 NADP + 2 Citrulline + 2 NO  (cytosol)

18. ATP:N-acetyl-L-glutamate 5-phosphotransferase, EC 2.7.2.8
   ATP + H+ + N-Acetyl-L-glutamate <-> ADP + n-acetylglutamyl-phosphate  (cytosol)

19. N-Acetyl-L-glutamate-5-semialdehyde:NADP+ 5-oxidoreductase, EC 1.2.1.38
   NADP + Phosphate + 2-Acetamido-5-oxopentanoate <-> NADPH + n-acetylglutamyl-phosphate  (cytosol)

20. trans-4-Hydroxy-L-proline:NAD+ 5-oxidoreductase, EC 1.5.1.2, 1.5.1.12
   NAD + trans-4-Hydroxy-L-proline <-> NADH + H+ + 3-Hydroxy-L-1-pyrroline-5-carboxylate  (cytosol)

21. trans-4-Hydroxy-L-proline:NADP+ 5-oxidoreductase, EC 1.5.1.2, 1.5.1.12
   NADP + trans-4-Hydroxy-L-proline <-> NADPH + H+ + 3-Hydroxy-L-1-pyrroline-5-carboxylate  (cytosol)

22. N4-Acetylaminobutanal:NAD+ oxidoreductase, EC 1.2.1.3
   H2O + NAD + N4-Acetylaminobutanal -> NADH + 2 H+ + 4-Acetamidobutanoate  (cytosol)